phytochromobilin biosynthesis

Organism: Zea mays P39
Source: MaizeGDB_E2P2_P39 E2P2 pathway table (computationally predicted pathway/genome database)

Reactions in order:
1. protoheme + 3 dioxygen + 6 reduced ferredoxin [iron-sulfur] cluster + 8 H+ => biliverdin-IX-α + Fe2+ + carbon monoxide + 6 oxidized ferredoxin [iron-sulfur] cluster + 3 H2O (EC 1.14.15.20; RXN-17523)
   no enzyme is linked to this step in the database
2. biliverdin-IX-α + 2 reduced ferredoxin [iron-sulfur] cluster + 2 H+ => (3Z)-phytochromobilin + 2 oxidized ferredoxin [iron-sulfur] cluster (EC 1.3.7.4; 1.3.7.4-RXN)
   enzyme: phytochromobilin:ferredoxin oxidoreductase, encoded by Zm00040ab386760
3. (3Z)-phytochromobilin => (3E)-phytochromobilin (EC 5.2.1; RXN-13968)
   no enzyme is linked to this step in the database

Genes (1): Zm00040ab386760

Identifier: PWY-7170
Pathway class: Cofactor, Carrier, and Vitamin Biosynthesis
Linked pathways: protoheme -> heme b biosynthesis I (aerobic)
Evidence in the reference record: experimental
References: PMID 16428602

Summary (from the reference record of this pathway):
Phytochromes are photoreceptors that respond to red and far-red light in photosynthetic organisms. Phytochromes are dimeric proteins with each monomer covalently attached with a bilin chromophore [PMID 16387836, 20534495]. The plant bilin chromophore (3E)-phytochromobilin is synthesized from heme in the chloroplast. The assembly of phytochrome occurs in the cytoplasm. The committed step in phytochromobilin biosynthesis is catalyzed by heme oxygenase (HO). Although HOs with other regiospecificities were known from bacteria and insects, the Arabidopsis HOs were shown to only produce biliverdin (BV) IXalpha isomer from heme [PMID 19860740]. BV is subsequently reduced in plants to (3Z)- and (3E)-phytochromobilin [PMID 7744741]. It's not clear whether the isomerization of (3Z) to (3E)-phytochromobilin is enzyme catalyzed or spontaneous. Different BV reductases with unique double bond specificities found in different organisms divert BV to distinct end products, such as bilirubin in mammals, phycocyanobilin and phycoerythrobilin in cyanobacteria and red algae, and phytochromobilin in plants and green algae [PMID 11283349].
